MapMan bin: Protein homeostasis > ubiquitin-proteasome system > 26S proteasome > 20S core particle
Species: Physcomitrium patens
Database: MapMan bin assignment (MapMan store resource 542)
Identifier: 19.2.5.1
Parent bin: Protein homeostasis > ubiquitin-proteasome system > 26S proteasome
Child terms with annotated genes: Protein homeostasis > ubiquitin-proteasome system > 26S proteasome > 20S core particle > alpha-type components (20); Protein homeostasis > ubiquitin-proteasome system > 26S proteasome > 20S core particle > beta-type components (14); Protein homeostasis > ubiquitin-proteasome system > 26S proteasome > 20S core particle > assembly (9)

Protein homeostasis > ubiquitin-proteasome system > 26S proteasome > 20S core particle > alpha-type components (20):
pp3c16_23890v3.1, pp3c25_15330v3.1, pp3c19_7610v3.1, pp3c18_9650v3.1, pp3c12_12990v3.1, pp3c22_8870v3.1, pp3c23_21850v3.1, pp3c17_20640v3.1, pp3c7_18410v3.1, pp3c3_28170v3.1, pp3c14_23290v3.1, pp3c1_36200v3.1, pp3c11_10390v3.1, pp3c8_24770v3.1, pp3c21_8390v3.1, pp3c5_1590v3.1, pp3c27_6330v3.1, pp3c7_22140v3.1, pp3c4_9140v3.1, pp3c24_20680v3.1

Protein homeostasis > ubiquitin-proteasome system > 26S proteasome > 20S core particle > beta-type components (14):
- pp3c11_25990v3.1
- pp3c11_2970v3.1
- pp3c16_16070v3.1
- pp3c16_16960v3.1
- pp3c18_13650v3.1
- pp3c18_17380v3.1
- pp3c20_18180v3.1
- pp3c25_9390v3.1
- pp3c26_11210v3.1
- pp3c27_2640v3.1
- pp3c6_26530v3.1
- pp3c7_21050v3.1
- pp3c7_520v3.1
- pp3c9_3580v3.1

Protein homeostasis > ubiquitin-proteasome system > 26S proteasome > 20S core particle > assembly (9):
pp3c2_22478v3.1, pp3c23_15440v3.1, pp3c1_39830v3.1, pp3c2_22470v3.1, pp3c9_17660v3.1, pp3c20_8310v3.1, pp3c15_5520v3.1, pp3c26_1260v3.1, pp3c20_11540v3.1
